KBase model GCF_001017435.1: Glyoxylate and dicarboxylate metabolism
Organism: Caldimonas brevitalea
18 reactions and 25 genes.
The model file names no subsystems; reactions are grouped by the subsystem or pathway that their identifiers have in BiGG, VMH, KEGG or MetaCyc, so a group may be only a fragment of its pathway.

1. (R)-Glycerate:NAD+ oxidoreductase, EC 1.1.1.60
   NAD + Glycerate <-> NADH + H+ + Tartronate semialdehyde  (cytosol)
   Genes: AAW51_RS12625 and AAW51_RS26930 and AAW51_RS16685
   KEGG R01745

2. hydroxypyruvate aldose-ketose-isomerase, EC 5.3.1.22
   Hydroxypyruvate <-> Tartronate semialdehyde  (cytosol)
   Genes: AAW51_RS01255
   KEGG R01394

3. (R)-Glycerate:NADP+ oxidoreductase, EC 1.1.1.60
   NADP + Glycerate <-> NADPH + H+ + Tartronate semialdehyde  (cytosol)
   Genes: AAW51_RS12625 and AAW51_RS26930 and AAW51_RS16685
   KEGG R01747

4. isocitrate glyoxylate-lyase (succinate-forming), EC 4.1.3.1
   Isocitrate <-> Succinate + Glyoxalate  (cytosol)
   Genes: AAW51_RS14865
   KEGG R00479

5. Glycolate:NADP+ oxidoreductase, EC 1.1.1.26, 1.1.1.79
   NADP + Glycolate <-> NADPH + Glyoxalate + H+  (cytosol)
   Genes: AAW51_RS10210
   KEGG R00465

6. Glycolate:NAD+ oxidoreductase, EC 1.1.1.26, 1.1.1.29, 1.1.99.14
   NAD + Glycolate <-> NADH + Glyoxalate + H+  (cytosol)
   Genes: AAW51_RS10210
   KEGG R00717

7. aldehyde dehydrogenase (glyoxylate, NAD)
   H2O + NAD + Glyoxalate <-> NADH + 2 H+ + Oxalate  (cytosol)
   Genes: AAW51_RS17670 and AAW51_RS06995 and AAW51_RS16920 and AAW51_RS14925 and AAW51_RS17795

8. 4-hydroxy-2-oxoglutarate glyoxylate-lyase (pyruvate-forming), EC 4.1.3.16, 4.1.3.42
   4-Hydroxy-2-oxoglutarate <-> Pyruvate + Glyoxalate  (cytosol)
   Genes: AAW51_RS07305
   KEGG R00470

9. (R)-3-Hydroxybutanoyl-CoA:NADP+ oxidoreductase, EC 1.1.1.36
   NADP + (R)-3-Hydroxybutanoyl-CoA <-> NADPH + H+ + Acetoacetyl-CoA  (cytosol)
   Genes: AAW51_RS14480
   KEGG R01977

10. hydrogen-peroxide:hydrogen-peroxide oxidoreductase, EC 1.11.1.21, 1.11.1.6
   2 H2O2 -> 2 H2O + O2  (cytosol)
   Genes: AAW51_RS22475 and AAW51_RS17170 and AAW51_RS24890
   KEGG R00009

11. tartrate dehydrogenase, EC 1.1.1.93
   NAD + Tartrate <-> NADH + H+ + Oxaloglycolate  (cytosol)
   Genes: AAW51_RS10270
   KEGG R06180

12. meso-Tartaric acid:NAD+ oxidoreductase, EC 1.1.1.93
   NAD + meso-Tartrate <-> NADH + H+ + Oxaloglycolate  (cytosol)
   Genes: AAW51_RS10270
   KEGG R02545

13. 10-Formyltetrahydrofolate amidohydrolase, EC 3.5.1.10
   H2O + 10-Formyltetrahydrofolate -> Formate + H+ + Tetrahydrofolate  (cytosol)
   Genes: AAW51_RS26725
   KEGG R00944

14. Formate:NAD+ oxidoreductase, EC 1.17.1.9, 1.2.1.2
   NAD + Formate -> NADH + CO2  (cytosol)
   Genes: AAW51_RS24105 or AAW51_RS04935 or AAW51_RS24110
   KEGG R00519

15. L-Glutamate:ferredoxin oxidoreductase (transaminating), EC 1.4.7.1
   2 L-Glutamate + 2 Oxidizedferredoxin <-> 2-Oxoglutarate + L-Glutamine + 2 H+ + 2 Reducedferredoxin  (cytosol)
   Genes: AAW51_RS01210
   KEGG R00021

16. 2-Phosphoglycolate phosphohydrolase, EC 3.1.3.18
   H2O + 2-Phosphoglycolate -> Phosphate + Glycolate  (cytosol)
   Genes: AAW51_RS24660 and AAW51_RS25240
   KEGG R01334

17. Glycolate:oxygen 2-oxidoreductase, EC 1.1.3.15
   O2 + Glycolate -> H2O2 + Glyoxalate  (cytosol)
   Genes: AAW51_RS25385
   KEGG R00475

18. glycolaldehyde:NAD+ oxidoreductase, EC 1.2.1.21
   H2O + NAD + Glycolaldehyde -> NADH + 2 H+ + Glycolate  (cytosol)
   KEGG R01333